# Polyamine metabolism > putrescine biosynthesis > plastidial/nuclear pathway > N-carbamoylputrescine amidohydrolase

Organism: Dioscorea dumetorum
Source: MapMan bin assignment (PLAZA 5.0)

Genes assigned to this bin (2):
- DDU870G0013
- DDU550G0517

Identifier: 8.1.1.3
Parent bin: Polyamine metabolism > putrescine biosynthesis > plastidial/nuclear pathway
